Dimethylallyl diphosphate biosynthesis in Streptomyces collinus Tu 365

Class: Isoprenoid biosynthesis. Proteins placed by automatic annotation (unreviewed entries).

Sub-pathway: dimethylallyl diphosphate from (2E)-4-hydroxy-3-methylbutenyl diphosphate
Step 1 of 1: 4-hydroxy-3-methylbut-2-enyl diphosphate reductase (EC 1.17.7.4). Genes: ispH (B446_29705, S5VQ96)
  isopentenyl diphosphate + 2 oxidized [2Fe-2S]-[ferredoxin] + H2O = (2E)-4-hydroxy-3-methylbut-2-enyl diphosphate + 2 reduced [2Fe-2S]-[ferredoxin] + 2 H(+) [RHEA:24488]
  dimethylallyl diphosphate + 2 oxidized [2Fe-2S]-[ferredoxin] + H2O = (2E)-4-hydroxy-3-methylbut-2-enyl diphosphate + 2 reduced [2Fe-2S]-[ferredoxin] + 2 H(+) [RHEA:24825]
Step 1 of 1: 4-hydroxy-3-methylbut-2-enyl diphosphate reductase (EC 1.17.7.4). Genes: ispH (B446_23655, S5UWE7)
  dimethylallyl diphosphate + 2 oxidized [2Fe-2S]-[ferredoxin] + H2O = (2E)-4-hydroxy-3-methylbut-2-enyl diphosphate + 2 reduced [2Fe-2S]-[ferredoxin] + 2 H(+) [RHEA:24825]
  isopentenyl diphosphate + 2 oxidized [2Fe-2S]-[ferredoxin] + H2O = (2E)-4-hydroxy-3-methylbut-2-enyl diphosphate + 2 reduced [2Fe-2S]-[ferredoxin] + 2 H(+) [RHEA:24488]

Sub-pathway: dimethylallyl diphosphate from isopentenyl diphosphate
Step 1 of 1: isopentenyl-diphosphate Delta-isomerase (EC 5.3.3.2). Genes: idi (B446_30780, S5VY93)
  isopentenyl diphosphate = dimethylallyl diphosphate [RHEA:23284]
